IMP biosynthesis via salvage pathway in Acetivibrio thermocellus ATCC 27405

Class: Purine metabolism. Proteins placed by automatic annotation (unreviewed entries).

Sub-pathway: IMP from hypoxanthine
Step 1 of 1: hypoxanthine phosphoribosyltransferase (EC 2.4.2.8). Genes: Cthe_2254 (A3DHM7)
  GMP + diphosphate = guanine + 5-phospho-alpha-D-ribose 1-diphosphate [RHEA:25424]
  IMP + diphosphate = hypoxanthine + 5-phospho-alpha-D-ribose 1-diphosphate [RHEA:17973]
